Organism: Beta vulgaris
Source: MapMan bin assignment (PLAZA 5.0)

Factor (1):
EL10Ac6g13901

DsDNA helicase (1):
EL10Ac1g01914

MapMan bin: DNA damage response > interstrand crosslink (ICL) repair
Identifier: 14.8
Parent bin: DNA damage response
Child terms with annotated genes: DNA damage response > interstrand crosslink (ICL) repair > repair factor (SNM) (1); DNA damage response > interstrand crosslink (ICL) repair > dsDNA helicase (FANCJ) (1)
